Coenzyme metabolism > coenzyme A biosynthesis > pantothenate biosynthesis > ketopantoate hydroxymethyltransferase
Zoysia japonica ssp. nagirizaki, MapMan bin assignment (PLAZA 5.0)

Identifier: 7.4.1.1
Parent bin: Coenzyme metabolism > coenzyme A biosynthesis > pantothenate biosynthesis

Genes assigned to this bin (2):
- Zjn_sc00026.1.g00710.1.sm.mk
- Zjn_sc00043.1.g04440.1.am.mk
